Protoporphyrin-IX biosynthesis in Qipengyuania oceanensis

Class: Porphyrin-containing compound metabolism. Proteins placed by automatic annotation (unreviewed entries).

Sub-pathway: 5-aminolevulinate from glycine
Step 1 of 1: 5-aminolevulinate synthase (EC 2.3.1.37). Genes: hemA (GRI48_03560, A0A844YD28)
  succinyl-CoA + glycine + H(+) = 5-aminolevulinate + CO2 + CoA [RHEA:12921]

Sub-pathway: coproporphyrinogen-III from 5-aminolevulinate
Step 1 of 4: porphobilinogen synthase (EC 4.2.1.24). Genes: hemB (GRI48_08610, A0A844YEW0)
  2 5-aminolevulinate = porphobilinogen + 2 H2O + H(+) [RHEA:24064]
Step 2 of 4: hydroxymethylbilane synthase (EC 2.5.1.61). Genes: hemC (GRI48_04260, A0A844YCH0)
  4 porphobilinogen + H2O = hydroxymethylbilane + 4 NH4(+) [RHEA:13185]
Step 4 of 4: uroporphyrinogen decarboxylase (EC 4.1.1.37). Genes: hemE (GRI48_08465, A0A844YFV6)
  uroporphyrinogen III + 4 H(+) = coproporphyrinogen III + 4 CO2 [RHEA:19865]

Sub-pathway: protoporphyrinogen-IX from coproporphyrinogen-III (AdoMet route)
Step 1 of 1: coproporphyrinogen dehydrogenase (EC 1.3.98.3). Genes: GRI48_11940 (A0A844YIL7)
  coproporphyrinogen III + 2 S-adenosyl-L-methionine = protoporphyrinogen IX + 2 5'-deoxyadenosine + 2 L-methionine + 2 CO2 [RHEA:15425]

Sub-pathway: protoporphyrin-IX from protoporphyrinogen-IX
Step 1 of 1. Genes: GRI48_08470 (A0A844YGI7)
  protoporphyrinogen IX + 3 A = protoporphyrin IX + 3 AH2 [RHEA:62000]
